DIBOA-glucoside biosynthesis

Organism: Panicum virgatum
Source: SwitchgrassCyc enzyme list, placed on PMN pathways by enzyme name (computationally predicted pathway/genome database)

Identifier: PWY-6949
Synonyms: DIBOA biosynthesis; DIBOA-Glc biosynthesis
Pathway class: Phytoalexin Biosynthesis
Linked pathways: DIMBOA-glucoside biosynthesis
Expected taxonomic range: Magnoliopsida
Expected taxonomic range: Magnoliopsida
References: PMID 11556781, 10385992, 12620350, 9235894, 18192444, 19577780, 10804466, 12239364

Summary (from the reference record of this pathway):
General Background Benzoxazinoids were identified in the early 1960s as secondary metabolites of the grasses (including the major agricultural crops maize (Zea mays), wheat (Triticum aestivum), and rye (Secale cereale)) that function as natural pesticides and exhibit allelopathic properties [PMID 10804466]. Benzoxazinoids are synthesized in two subfamilies of the Poaceae and sporadically in single species of the dicots [PMID 19577780]. They play an important role in defense against pests such as insects, pathogenic fungi and bacteria. The most common benzoxazinoids are DIBOA and DIMBOA. Since the aglycone benzoxazinoids are autotoxic, they are stored in glucosylated forms that have reduced chemical reactivity [PMID 10804466]. The glucosides are stored in the vacuoles [PMID 12239364]. This allows the plants to store the toxic compounds in anticipation of pathogen attacks, prompting the suggestion to name these compounds "phytoanticipins". About This Pathway The synthesis of benzoxazinoids starts with the cleavage of indole-3-glycerol phosphate (an intermediate in tryptophan biosynthesis) to form indole. Indole is a volatile compound and can be used, in conjunction with several terpenoids, to form cocktails of volatile products that are used in parasitic defense [PMID 11556781]. However, indole can be directed to the pathway described here, where is it converted into benzoxazinoids by a series of cytochrome P450-dependent monooxygenases. In successive reactions catalyzed by Bx2, Bx3, Bx4 and Bx5 four oxygen atoms are introduced into the indole moiety, producing DIBOA, whichis glucosylated by the enzymes Bx8 and Bx9, forming DIBOA-β-D-glucoside. DIBOA is the main benzoxazinoid in barley. Some plants, like maize, continue by modifying DIBOA-β-D-glucoside into DIMBOA-β-D-glucoside. This is described in pathway DIMBOA-glucoside biosynthesis.

Reactions in order:
1. (1S,2R)-1-C-(indol-3-yl)glycerol 3-phosphate => indole + D-glyceraldehyde 3-phosphate (EC 4.1.2.8; RXN0-2381)
   enzyme: indoleglycerol phosphate aldolase, encoded by Pavir.4KG175006, Pavir.4KG175015, Pavir.4KG170800, Pavir.4KG171200, Pavir.4KG173203, Pavir.4KG176509, Pavir.4KG359800, Pavir.4KG174606, Pavir.6NG030800, Pavir.2KG088000, Pavir.9KG417724, Pavir.9KG417865, Pavir.6KG032700, Pavir.9KG418006, Pavir.9KG417583, Pavir.J683333, Pavir.J683433, Pavir.9NG070664, Pavir.9NG070737, Pavir.2NG061900, Pavir.4NG241800, Pavir.9NG071029
2. indole + dioxygen + a reduced [NADPH-hemoprotein reductase] => indolin-2-one + an oxidized [NADPH-hemoprotein reductase] + H2O (EC 1.14.14.153; RXN-6681)
   enzyme: indole monooxygenase, encoded by Pavir.7KG228100, Pavir.6KG156712, Pavir.7NG256000, Pavir.7NG258200
3. indolin-2-one + dioxygen + a reduced [NADPH-hemoprotein reductase] => 3-hydroxyindolin-2-one + an oxidized [NADPH-hemoprotein reductase] + H2O (EC 1.14.14.157; RXN-6682)
   enzyme: indolin-2-one monooxygenase, encoded by Pavir.8KG133400, Pavir.8KG138905, Pavir.7KG227900, Pavir.7KG228000, Pavir.6NG005900, Pavir.6NG047800, Pavir.6NG129100, Pavir.6NG006000, Pavir.6NG006200, Pavir.6KG138500, Pavir.6KG009852, Pavir.6KG149880, Pavir.6KG156712, Pavir.7NG255800, Pavir.8NG311900, Pavir.8NG290500
4. 3-hydroxyindolin-2-one + dioxygen + a reduced [NADPH-hemoprotein reductase] => HBOA + an oxidized [NADPH-hemoprotein reductase] + H2O (EC 1.14.14.109; RXN-6683)
   enzyme: 3-hydroxyindolin-2-one monooxygenase, encoded by Pavir.8KG331400, Pavir.6NG006300, Pavir.6NG007300, Pavir.6KG009852, Pavir.6KG244712, Pavir.6KG004600, Pavir.7NG121400, Pavir.2NG446900
5. HBOA + dioxygen + a reduced [NADPH-hemoprotein reductase] => DIBOA + an oxidized [NADPH-hemoprotein reductase] + H2O + H+ (EC 1.14.14.110; RXN-6684)
   no enzyme is linked to this step in the database
6. UDP-α-D-glucose + DIBOA => DIBOA-β-D-glucoside + UDP (EC 2.4.1.202; RXN-7021)
   enzyme: DIBOA 2-D-glucosyltransferase, encoded by Pavir.2NG632218, Pavir.2NG633254, Pavir.8KG295102, Pavir.8KG331000, Pavir.2KG401000, Pavir.2KG142700, Pavir.2KG143000, Pavir.2KG142800, Pavir.2KG149600, Pavir.3NG192515, Pavir.9KG382609, Pavir.9KG540426, Pavir.8NG217602, Pavir.2NG107600, Pavir.8NG272700, Pavir.2NG631900, Pavir.2NG106100, Pavir.9NG211800, Pavir.2NG631800, Pavir.9NG048600, Pavir.2NG631700, Pavir.2NG633772, Pavir.2NG106000

Genes (71): Pavir.4KG175006, Pavir.4KG175015, Pavir.4KG170800, Pavir.4KG171200, Pavir.4KG173203, Pavir.4KG176509, Pavir.4KG359800, Pavir.4KG174606, Pavir.6NG030800, Pavir.2KG088000, Pavir.9KG417724, Pavir.9KG417865, Pavir.6KG032700, Pavir.9KG418006, Pavir.9KG417583, Pavir.J683333, Pavir.J683433, Pavir.9NG070664, Pavir.9NG070737, Pavir.2NG061900, Pavir.4NG241800, Pavir.9NG071029, Pavir.7KG228100, Pavir.6KG156712, Pavir.7NG256000, Pavir.7NG258200, Pavir.8KG133400, Pavir.8KG138905, Pavir.7KG227900, Pavir.7KG228000, Pavir.6NG005900, Pavir.6NG047800, Pavir.6NG129100, Pavir.6NG006000, Pavir.6NG006200, Pavir.6KG138500, Pavir.6KG009852, Pavir.6KG149880, Pavir.7NG255800, Pavir.8NG311900, Pavir.8NG290500, Pavir.8KG331400, Pavir.6NG006300, Pavir.6NG007300, Pavir.6KG244712, Pavir.6KG004600, Pavir.7NG121400, Pavir.2NG446900, Pavir.2NG632218, Pavir.2NG633254, Pavir.8KG295102, Pavir.8KG331000, Pavir.2KG401000, Pavir.2KG142700, Pavir.2KG143000, Pavir.2KG142800, Pavir.2KG149600, Pavir.3NG192515, Pavir.9KG382609, Pavir.9KG540426, Pavir.8NG217602, Pavir.2NG107600, Pavir.8NG272700, Pavir.2NG631900, Pavir.2NG106100, Pavir.9NG211800, Pavir.2NG631800, Pavir.9NG048600, Pavir.2NG631700, Pavir.2NG633772, Pavir.2NG106000
